Organism: Beta vulgaris
Source: MapMan bin assignment (PLAZA 5.0)

Genes assigned to this bin (3):
- EL10Ac5g12453
- EL10Ac3g05236
- EL10Ac6g15655

MapMan bin: Solute transport > carrier-mediated transport > MFS superfamily > molybdate anion transporter (MOT2)
Identifier: 24.2.2.15
Parent bin: Solute transport > carrier-mediated transport > MFS superfamily
